One subsystem of EMBL GEMs Clostridium frigidicarnis DSM 12271, a genome-scale metabolic model of Clostridium frigidicarnis DSM 12271: 14 reactions and 14 genes.
The model file names no subsystems; reactions are grouped by the subsystem or pathway that their identifiers have in BiGG, VMH, KEGG or MetaCyc, so a group may be only a fragment of its pathway.

reaction | equation | compartment | EC | gene rule | PMID
Formimidoyltransferase cyclodeaminase reversible | 2 H+ + 5forthf c → 5,10-Methenyltetrahydrofolate + Ammonium | cytosol | 4.3.1.4 | - | -
Methenyltetrahydrofolate cyclohydrolase | H2O + 5,10-Methenyltetrahydrofolate ⇌ 10-Formyltetrahydrofolate + H+ | cytosol | 3.5.4.9 | WP_090039150.1 or WP_090039234.1 or WP_090042848.1 | -
Methylenetetrahydrofolate dehydrogenase (NADP) | 5,10-Methylenetetrahydrofolate + NADP+ ⇌ 5,10-Methenyltetrahydrofolate + NADPH | cytosol | 1.5.1.5 | WP_090039150.1 | -
Glycolaldehyde dehydrogenase | Glycolaldehyde + H2O + NAD+ → Glycolate + 2 H+ + NADH | cytosol | 1.2.1.21 | WP_090041969.1 | -
Formimidoyltransferase cyclodeaminase | L-Glutamate + 5forthf c ⇌ H+ + 5,6,7,8-Tetrahydrofolate + N-Formimidoyl-L-glutamate | cytosol | 4.3.1.4 | WP_090039615.1 | -
Formate-tetrahydrofolate ligase | ATP + Formate + 5,6,7,8-Tetrahydrofolate → 10-Formyltetrahydrofolate + ADP + Phosphate | cytosol | 6.3.4.3 | WP_090039150.1 or WP_090042848.1 | -
Glycine Cleavage System | Glycine + NAD+ + 5,6,7,8-Tetrahydrofolate → CO2 + 5,10-Methylenetetrahydrofolate + NADH + Ammonium | cytosol | 2.1.2.10 | WP_090038923.1 and WP_090038924.1 and WP_090038926.1 and WP_090038928.1 and WP_090038930.1 | -
5,10-methylenetetrahydrofolate reductase (NADH) | 2 H+ + 5,10-Methylenetetrahydrofolate + NADH → 5-Methyltetrahydrofolate + NAD+ | cytosol | 1.5.1.20 | WP_090043294.1 | -
5,10-methylenetetrahydrofolate reductase (NADH) | H+ + 5,10-Methylenetetrahydrofolate + NADH → 5-Methyltetrahydrofolate + NAD+ | cytosol | 1.5.1.20 | WP_090043294.1 | -
5 10 methylenetetrahydrofolatereductase  NADPH | 2 H+ + 5,10-Methylenetetrahydrofolate + NADPH → 5-Methyltetrahydrofolate + NADP+ | cytosol | 1.5.1.20 | WP_090039603.1 or WP_090043294.1 | -
2-amino-4-hydroxy-6-hydroxymethyldihydropteridine diphosphokinase | ATP + 2 Amino 4 hydroxy 6 hydroxymethyl 7 8 dihydropteridine → AMP + H+ + 2 Amino 4 hydroxy 6 hydroxymethyl 7 8 dihydropteridine diphosphate | cytosol | - | WP_090039639.1 | -
Dihydropteroate synthase | 4-Aminobenzoate + 2 Amino 4 hydroxy 6 hydroxymethyl 7 8 dihydropteridine diphosphate → Dihydropteroate + Diphosphate | cytosol | 2.5.1.15 | - | -
Dihydrofolate reductase | 7,8-Dihydrofolate + NADP+ ⇌ NADPH + Folate | cytosol | - | - | -
Folate reductase | NADPH + Folate → 7,8-Dihydrofolate + NADP+ | cytosol | 1.5.1.3 | WP_090041711.1 | -

Genes: WP_090041711.1, WP_090039150.1, WP_090042848.1, WP_090041969.1, WP_090039615.1, WP_090038923.1, WP_090038924.1, WP_090038926.1, WP_090038928.1, WP_090038930.1, WP_090039639.1, WP_090039234.1, WP_090043294.1, WP_090039603.1

Subsystem: Folate Metabolism